Carbohydrate-active enzymes of one genome, by CAZy family (locus or protein name [GenBank protein]).
Glycoside Hydrolases (GH) in 15 proteins; GlycosylTransferases (GT) in 22 proteins; Polysaccharide Lyases (PL) in 1 proteins; Carbohydrate Esterases (CE) in 2 proteins; Carbohydrate-Binding Modules (CBM) in 5 proteins

GH1
  CGP94_00208 (BglA) [AXJ47579.1]
  CGP94_02147 (LacG) [AXJ49430.1]
GH13
  CGP94_01448 (MalL) [AXJ48784.1]
  CGP94_00381 (TreA) [AXJ47747.1]
GH32
  CGP94_01997 (ScrB) [AXJ49288.1]
GH73
  CGP94_02451 [AXJ49729.1]
  CGP94_00941 (Atl_2) [AXJ48290.1]
  CGP94_02256 (Atl_4) [AXJ49539.1]
  CGP94_00798 (Atl_1) [AXJ48151.1]
  CGP94_01705 (Atl_3) [AXJ49035.1]
  CGP94_02607 [AXJ49878.1]
GH170
  CGP94_00138 [AXJ47511.1]
GHnc
  CGP94_01921 (MepM) [AXJ49212.1]
  CGP94_02530 (IsaA) [AXJ49801.1]
GHnc+GHnc
  CGP94_02052 (SceD) [AXJ49341.1]
GT2
  CGP94_02523 (CrtQ) [AXJ49794.1]
  CGP94_00618 (CsbB) [AXJ47973.1]
  CGP94_00554 (TagX) [AXJ47909.1]
  CGP94_00198 (EpsJ) [AXJ47571.1]
  CGP94_02633 (IcaA) [AXJ49904.1]
GT4
  CGP94_00480 (Tage_2) [AXJ47837.1]
  CGP94_00076 (EpsD) [AXJ47453.1]
  CGP94_00924 (Tage_3) [AXJ48273.1]
  CGP94_02613 (Gtf1) [AXJ49884.1]
  CGP94_01399 (PimB) [AXJ48737.1]
  CGP94_00109 [AXJ47482.1]
  CGP94_00479 (Tage_1) [AXJ47836.1]
GT8
  CGP94_02612 (Gtf2) [AXJ49883.1]
GT26
  CGP94_00550 (TagA) [AXJ47905.1]
GT28
  CGP94_01360 (MurG) [AXJ48700.1]
  CGP94_00903 (UgtP) [AXJ48254.1]
GT51
  CGP94_01841 (MgT) [AXJ49132.1]
  CGP94_01391 (PonA) [AXJ48729.1]
  CGP94_01658 (MrcA) [AXJ48990.1]
GT119
  CGP94_01003 (FtsW) [AXJ48350.1]
  CGP94_02041 (RodA) [AXJ49330.1]
GTnc
  CGP94_00105 [AXJ47478.1]
PL8
  CGP94_02160 (HylB) [AXJ49443.1]
CE4
  CGP94_02635 (IcaB) [AXJ49906.1]
CE9
  CGP94_00615 (NagA) [AXJ47970.1]
CBM50
  CGP94_00057 (SpA) [AXJ47434.1]
  CGP94_01420 (EbpS) [AXJ48758.1]
  CGP94_00668 (Ssaa_1) [AXJ48023.1]
CBM50+CBM50
  CGP94_00579 (Sle1_2) [AXJ47934.1]
CBM50+CBM50+CBM50
  CGP94_00370 (Sle1_1) [AXJ47737.1]

This is Staphylococcus aureus 422.